Organism: Neisseria cinerea ATCC 14685
Category: Metabolite Pathway / Metabolic
Propagated by homology from SMP0002054

## Description
Spermidine is formed from decarboxy-SAM and putrescine by catalyzing spermidine synthase (also knowns as polyamine aminopropyltransferase). The source of putrescine is transported from outside of cell by putrescine/spermidine ABC transporter. Decarboxy-SAM comes from S-Adenosylmethionine with catalyzation of adenosylmethionine decarboxylase and cofactors: pyruvic acid and magnesium. The other product of the aminopropyltransferase reaction is S-methyl-5'-thioadenosine (MTA), which can be recycled back to L-methionine in many organisms, but not in E. coli. Inhibition of E. coli adenosylmethionine decarboxylase by spermidine appears to be the most significant regulator of polyamine biosynthesis, probably limiting it when the intracellular spermidine concentration becomes excessive. In E. coli most intracellular spermidine is bound to nucleic acids and phospholipids. (EcoCyc)

## Reactions among these elements
1. Decarboxy-SAM + Putrescine => 5'-Methylthioadenosine + Spermidine + Hydrogen Ion; catalyst: Spermidine synthase

## Proteins
Spermidine/putrescine import ATP-binding protein PotA; Putrescine-binding periplasmic protein; Spermidine synthase

## Genes in the diagram
potA, NEICINOT_03652, NEICINOT_03651, NEICINOT_04909, NEICINOT_04802, NEICINOT_04958

## Compounds and other labels in the diagram
5'-Methylthioadenosine; Adenosine diphosphate; Adenosine triphosphate; Biotin; Carbon dioxide; Decarboxy-SAM; Hydrogen Ion; Magnesium; Phosphate; Protein; Putrescine; Pyruvic acid; S-Adenosylmethionine; Spermidine; Water

Pathway: Spermidine Biosynthesis I (SMP0471444, PW492011)